MapMan bin: Protein modification > phosphorylation > protein serine/threonine phosphatase superfamily > PPM/PP2C Mn/Mg-dependent phosphatase families > clade F phosphatase
Species: Lotus japonicus
Database: MapMan bin assignment (MapMan store resource 543)
Identifier: 18.4.25.2.6
Parent bin: Protein modification > phosphorylation > protein serine/threonine phosphatase superfamily > PPM/PP2C Mn/Mg-dependent phosphatase families

Genes assigned to this bin (11):
lotjagi1g1v0244400, lotjagi1g1v0280200, lotjagi1g1v0375200, lotjagi3g1v0046200, lotjagi3g1v0156500, lotjagi3g1v0451900, lotjagi4g1v0026600, lotjagi4g1v0035300, lotjagi5g1v0050400, lotjagi5g1v0358800, lotjagi6g1v0352500
